LPS core biosynthesis in Thalassotalea litorea

Class: Bacterial outer membrane biogenesis. Proteins placed by automatic annotation (unreviewed entries).

Member: D-glycero-beta-D-manno-heptose-7-phosphate kinase (EC 2.7.1.167); D-glycero-beta-D-manno-heptose 1-phosphate adenylyltransferase (EC 2.7.7.70). Genes: hldE (FE810_03050, A0A5R9IVT0)
  D-glycero-beta-D-manno-heptose 7-phosphate + ATP = D-glycero-beta-D-manno-heptose 1,7-bisphosphate + ADP + H(+) [RHEA:27473]
  D-glycero-beta-D-manno-heptose 1-phosphate + ATP + H(+) = ADP-D-glycero-beta-D-manno-heptose + diphosphate [RHEA:27465]
Member: lipid IVA 3-deoxy-D-manno-octulosonic acid transferase (EC 2.4.99.12). Genes: FE810_11370 (A0A5R9IN59)
  lipid IVA (E. coli) + CMP-3-deoxy-beta-D-manno-octulosonate = alpha-Kdo-(2->6)-lipid IVA (E. coli) + CMP + H(+) [RHEA:28066]
Member: 3-deoxy-D-manno-octulosonic acid kinase (EC 2.7.1.166). Genes: kdkA (FE810_11380, A0A5R9IJR8)
  an alpha-Kdo-(2->6)-lipid IVA + ATP = a 4-O-phospho-alpha-Kdo-(2->6)-lipid IVA + ADP + H(+) [RHEA:74271]
